Pathway: Flagellar assembly - Bradyrhizobium pachyrhizi
KEGG pathway bpah02040
Organism: Bradyrhizobium pachyrhizi (Prokaryotes > Bacteria > Alphaproteobacteria > Bradyrhizobium)
Genes are placed on KEGG's reference pathway by orthology. The organism may not use every step.
Class: Cellular Processes > Cell motility

Genes
  fliE (QA639_28315): flagellar hook-basal body complex protein FliE [K02408]
  fliF (QA639_35970): flagellar basal-body MS-ring/collar protein FliF [K02409]
  fliG (QA639_35975): flagellar motor switch protein FliG [K02410]
  QA639_35980: FliH/SctL family protein [K02411]
  fliI (QA639_32965): flagellar protein export ATPase FliI [K02412; EC 7.4.2.8]
  fliJ (QA639_32960): flagellar export protein FliJ [K02413]
  QA639_35880: flagellar hook-length control protein FliK [K02414]
  fliL (QA639_28425): flagellar basal body-associated protein FliL [K02415]
  fliM (QA639_28420): flagellar motor switch protein FliM [K02416]
  fliN (QA639_35985): flagellar motor switch protein FliN [K02417]
  QA639_25525: FliM/FliN family flagellar motor switch protein [K02417]
  QA639_28330: flagellar biosynthetic protein FliO [K02418]
  fliP (QA639_28335): flagellar type III secretion system pore protein FliP [K02419]
  fliQ (QA639_28310): flagellar biosynthesis protein FliQ [K02420]
  fliR (QA639_28305): flagellar biosynthetic protein FliR [K02421]
  flhA (QA639_32940): flagellar biosynthesis protein FlhA [K02400]
  flhB (QA639_28300): flagellar biosynthesis protein FlhB [K02401]
  flgA (QA639_28440): flagellar basal body P-ring formation chaperone FlgA [K02386]
  flgB (QA639_28325): flagellar basal body rod protein FlgB [K02387]
  flgC (QA639_28320): flagellar basal body rod protein FlgC [K02388]
  QA639_30515: FlgD immunoglobulin-like domain containing protein [K02389]
  QA639_35885: flagellar hook capping FlgD N-terminal domain-containing protein [K02389]
  QA639_28945: flagellar hook-basal body complex protein [K02390]
  flgE (QA639_30510): flagellar hook protein FlgE [K02390]
  flgF (QA639_28430): flagellar basal-body rod protein FlgF [K02391]
  flgG (QA639_28435): flagellar basal-body rod protein FlgG [K02392]
  flgH (QA639_28445): flagellar basal body L-ring protein FlgH [K02393]
  QA639_28895: flagellar basal body P-ring protein FlgI [K02394]
  flgJ (QA639_28900): flagellar assembly peptidoglycan hydrolase FlgJ [K02395]
  flgK (QA639_28940): flagellar hook-associated protein FlgK [K02396]
  flgK (QA639_30495): flagellar hook-associated protein FlgK [K02396]
  QA639_28935: flagellar protein [K02397]
  QA639_30490: flagellin [K02397]
  QA639_30535: flagellin [K02406]
  QA639_02400: flagellin [K02406]
  QA639_28925: flagellin [K02406]
  fliD (QA639_30530): flagellar filament capping protein FliD [K02407]
  QA639_30525: flagellar protein FliS [K02422]
  QA639_18400: MotA/TolQ/ExbB proton channel family protein [K02556]
  QA639_36910: peptidoglycan -binding protein [K02557]
  QA639_18405: flagellar motor protein MotB [K02557]
  rpoD (QA639_08005): RNA polymerase sigma factor RpoD [K03086]
  rpoN (QA639_00585): RNA polymerase factor sigma-54 [K03092]
